# Photosynthesis > calvin cycle

Organism: Oryza sativa Japonica Group
Source: MapMan bin assignment (MapMan store resource 541)

Photosynthesis > calvin cycle > ribulose-1,5-bisphosphat carboxylase/oxygenase (RuBisCo) activity (29):
- LOC9266797 (fructose-bisphosphate aldolase-lysine N-methyltransferase, chloroplastic)
- LOC4343652 (chaperonin-like RbcX protein 2, chloroplastic)
- LOC9268167 (ruBisCO large subunit-binding protein subunit alpha)
- LOC4330925 (20 kDa chaperonin, chloroplastic)
- LOC4348208 (pentatricopeptide repeat-containing protein MRL1, chloroplastic)
- LOC4351224 (ribulose bisphosphate carboxylase/oxygenase activase, chloroplastic-like)
- LOC9270136 (ruBisCO large subunit-binding protein subunit alpha)
- LOC4339910 (ruBisCO large subunit-binding protein subunit beta, chloroplastic)
- LOC4352021 (ribulose bisphosphate carboxylase small subunit, chloroplastic)
- LOC_Os06g09688
- LOC4340394 (20 kDa chaperonin, chloroplastic)
- LOC4345611 (chaperonin-like RBCX protein 1, chloroplastic)
- LOC4347161 (20 kDa chaperonin, chloroplastic)
- LOC4328326 (ribulose bisphosphate carboxylase small subunit, chloroplastic)
- LOC4330582 (ribulose-1,5 bisphosphate carboxylase/oxygenase large subunit N-methyltransferase, chloroplastic)
- LOC4334513 (chaperonin-like RbcX protein 2, chloroplastic)
- LOC4327993 (ruBisCO large subunit-binding protein subunit beta, chloroplastic)
- LOC_Os10g21268
- chrsy.fgenesh.mrna.86
- LOC_Os12g19381
- LOC4340929 (protein BUNDLE SHEATH DEFECTIVE 2, chloroplastic)
- LOC4333266 (CBBY-like protein)
- LOC4348745 (rubisco accumulation factor 1, chloroplastic-like)
- p0c512|rbl_orysj
- LOC4351976 (ruBisCO large subunit-binding protein subunit alpha, chloroplastic)
- LOC4349426 (10 kDa chaperonin 1, chloroplastic)
- LOC4349782 (2-carboxy-D-arabinitol-1-phosphatase)
- chrsy.fgenesh.mrna.28
- LOC4351966 (ribulose bisphosphate carboxylase small chain, chloroplastic-like)

Photosynthesis > calvin cycle > phosphopentose epimerase (1):
LOC4331761

Photosynthesis > calvin cycle > phosphoribulokinase (PRK) (2):
LOC4330413 LOC9268984

Photosynthesis > calvin cycle > NADPH-dependent malate dehydrogenase (NADP-MDH) (1):
LOC4346332

Photosynthesis > calvin cycle > phosphoglycerate kinase (1):
LOC4339204

Photosynthesis > calvin cycle > glyceraldehyde 3-phosphate dehydrogenase (GAPDH) activity (5):
- LOC4325791 (calvin cycle protein CP12-1, chloroplastic)
- LOC4331495 (glyceraldehyde-3-phosphate dehydrogenase B, chloroplastic)
- LOC_Os08g40240
- LOC4336044 (glyceraldehyde-3-phosphate dehydrogenase A, chloroplastic)
- LOC4332603 (calvin cycle protein CP12-1, chloroplastic)

Photosynthesis > calvin cycle > triosephosphate isomerase (1):
LOC4347691

Photosynthesis > calvin cycle > fructose 1,6-bisphosphate aldolase (2):
LOC4326074, LOC4349897

Photosynthesis > calvin cycle > fructose-1,6-bisphosphatase (1):
- LOC4332364 (fructose-1,6-bisphosphatase, chloroplastic-like)

Photosynthesis > calvin cycle > transketolase (2):
LOC4340025 LOC4335330

Photosynthesis > calvin cycle > sedoheptulose-1,7-bisphosphatase (1):
LOC4335227

Photosynthesis > calvin cycle > ribose 5-phosphate isomerase (1):
- LOC4342543 (probable ribose-5-phosphate isomerase 3, chloroplastic)

Identifier: 1.2
Parent bin: Photosynthesis
Child terms with annotated genes: Photosynthesis > calvin cycle > ribulose-1,5-bisphosphat carboxylase/oxygenase (RuBisCo) activity (29); Photosynthesis > calvin cycle > phosphopentose epimerase (1); Photosynthesis > calvin cycle > phosphoribulokinase (PRK) (2); Photosynthesis > calvin cycle > NADPH-dependent malate dehydrogenase (NADP-MDH) (1); Photosynthesis > calvin cycle > phosphoglycerate kinase (1); Photosynthesis > calvin cycle > glyceraldehyde 3-phosphate dehydrogenase (GAPDH) activity (5); Photosynthesis > calvin cycle > triosephosphate isomerase (1); Photosynthesis > calvin cycle > fructose 1,6-bisphosphate aldolase (2); Photosynthesis > calvin cycle > fructose-1,6-bisphosphatase (1); Photosynthesis > calvin cycle > transketolase (2); Photosynthesis > calvin cycle > sedoheptulose-1,7-bisphosphatase (1); Photosynthesis > calvin cycle > ribose 5-phosphate isomerase (1)
